Pathway: Monobactam biosynthesis - Pseudomonas koreensis
KEGG pathway pkr00261
Organism: Pseudomonas koreensis (Prokaryotes > Bacteria > other Gammaproteobacteria > Pseudomonas)
Genes are placed on KEGG's reference pathway by orthology. The organism may not use every step.
Class: Metabolism > Biosynthesis of other secondary metabolites

Monobactams are beta-lactam antibiotics containing a monocyclic beta-lactam nucleus, which is structurally different from penicillin and cephalosporin core structures with another fused ring. This diagram shows biosynthesis of nocardicin A, a naturally occurring monobactam, via the pentapeptide formed by condensation of L-4-hydroxyphenylglycine (L-pHPG), L-arginine and L-serine. Other naturally occurring monobactams are also shown but the biosynthetic pathway is not yet fully characterized. Sulfazecin and other 3-aminomonobactamic acid derivatives are derived from serine or threonine, and tabtoxinine-beta-lactam is a phytotoxin. Aztreonam, a synthetic monobactam originally isolated as SQ 26,180 from Chromobacterium violaceum, is the first clinically used monobactam.

## Reactions
- L-4-Hydroxyphenylglycine + L-Arginine + L-Serine => Nocardicin G. 5 ATP + 3 L-4-Hydroxyphenylglycine + L-Arginine + L-Serine + H2O <=> 5 AMP + 5 Diphosphate + Nocardicin G + L-4-Hydroxyphenylglycyl-L-arginine (R10880). Catalysed by MbtH protein: AYO71_21465.
- L-Aspartate => 4-Phospho-L-aspartate. ATP + L-Aspartate <=> ADP + 4-Phospho-L-aspartate (R00480, EC 2.7.2.4). Catalysed by aspartate kinase: AYO71_23395.
- Sulfate => Adenylyl sulfate. ATP + Sulfate <=> Diphosphate + Adenylyl sulfate (R00529, EC 2.7.7.4). Catalysed by bifunctional enzyme CysN/CysC: AYO71_07185; sulfate adenylyltransferase subunit 2: AYO71_07175.
- Pyruvate + L-Aspartate 4-semialdehyde => (2S,4S)-4-Hydroxy-2,3,4,5-tetrahydrodipicolinate. L-Aspartate 4-semialdehyde + Pyruvate <=> (2S,4S)-4-Hydroxy-2,3,4,5-tetrahydrodipicolinate + H2O (R10147, EC 4.3.3.7). Catalysed by 4-hydroxy-tetrahydrodipicolinate synthase: AYO71_09515.
- (2S,4S)-4-Hydroxy-2,3,4,5-tetrahydrodipicolinate => 2,3,4,5-Tetrahydrodipicolinate. 2,3,4,5-Tetrahydrodipicolinate + NAD+ + H2O <=> (2S,4S)-4-Hydroxy-2,3,4,5-tetrahydrodipicolinate + NADH + H+ (R04198, EC 1.17.1.8). Catalysed by 4-hydroxy-tetrahydrodipicolinate reductase: AYO71_06610.
- (2S,4S)-4-Hydroxy-2,3,4,5-tetrahydrodipicolinate => 2,3,4,5-Tetrahydrodipicolinate. 2,3,4,5-Tetrahydrodipicolinate + NADP+ + H2O <=> (2S,4S)-4-Hydroxy-2,3,4,5-tetrahydrodipicolinate + NADPH + H+ (R04199, EC 1.17.1.8). Catalysed by 4-hydroxy-tetrahydrodipicolinate reductase: AYO71_06610.
- Tabtoxinine-beta-lactam => N1-Acetyl-tabtoxinine-beta-lactam. Acetyl-CoA + Tabtoxinine-beta-lactam <=> CoA + N1-Acetyl-tabtoxinine-beta-lactam (R10893, EC 2.3.1.-). Catalysed by acetyltransferase: AYO71_05690.

## Other genes on the map
- AYO71_12425: aspartate-semialdehyde dehydrogenase [K00133; EC 1.2.1.11]
